A KEGG organism pathway
Organism: Lutra lutra (Eurasian river otter) (Eukaryotes > Animals > Mammals > Carnivora)
Projected from a reference pathway through KEGG orthologs, so not all of it need apply to this organism.

Interactions and regulation (reference wiring, genes placed by orthology):
Prostaglandin E2 activates PTGER2/PTGER4.
PTGER2/PTGER4 activates 125108177 [GNAS]/125108178 [GNAS].
125108177 [GNAS]/125108178 [GNAS] activates ADCY1 group (ADCY1, ADCY2, ADCY3, ADCY4, ADCY5, ADCY6, ADCY7, ADCY8, ADCY9).
ADCY1 group activates 3',5'-Cyclic AMP.
3',5'-Cyclic AMP activates PRKACA/PRKACB.
PRKACA/PRKACB activates TRPV1 by phosphorylation.
PRKACA/PRKACB indirectly activates TRPV4.
PRKACA/PRKACB indirectly inhibits TRPM8.
Serotonin activates HTR2C/HTR2B/HTR2A.
HTR2C/HTR2B/HTR2A activates 125083151 [GNAQ].
125083151 [GNAQ] activates PLA2G4A group (PLA2G4A, PLA2G4D, PLA2G4E, PLA2G4F, PLA2G6, 125104288 [PLA2G4]) and PLCB2 group (PLCB2, PLCB1, PLCB4, PLCB3).
PLA2G4A group activates Arachidonate.
PLCB2 group activates D-myo-Inositol 1,4,5-trisphosphate and Diacylglycerol.
D-myo-Inositol 1,4,5-trisphosphate activates ITPR1/ITPR2/ITPR3.
Diacylglycerol activates PRKCE.
PRKCE activates PPP1CA/PPP1CC/PPP1CB and TRPV1.
PRKCE activates TRPA1 by phosphorylation.
PPP1CA/PPP1CC/PPP1CB inhibits TRPM8 by dephosphorylation.
KNG1 activates BDKRB1/BDKRB2.
BDKRB1/BDKRB2 activates 125083151 [GNAQ].
PLA2G4A group activates Arachidonate/(5Z,7E,9E,14Z,17Z)-Icosapentaenoate and Lysophospholipid.
Arachidonate/(5Z,7E,9E,14Z,17Z)-Icosapentaenoate inhibits TRPM8.
Lysophospholipid activates TRPM8.
5,6-EET/8,9-EET activates TRPV4.
F2RL1 activates 125083151 [GNAQ].
Diacylglycerol activates PRKCA group (PRKCA, PRKCB, PRKCG, PRKCD, PRKCE, PRKCH, PRKCQ).
PRKCA group activates TRPV4 by phosphorylation.
Histamine activates HRH1.
HRH1 activates 125083151 [GNAQ].
ATP activates P2RY2.
P2RY2 activates 125083151 [GNAQ].
Calcium cation activates PRKCE and TRPA1.
12(S)-HPETE activates TRPV1.
H+ activates TRPV1 and ASIC1 group (ASIC1, ASIC2, ASIC3, ASIC4, ASIC5).
Calcium cation activates TRPV1 and CALM3 group (CALM3, CALML6, CALML4, CALM1, CALM2, 125092830 [CALM], 125097532 [CALM], 125099896 [CALM], 125107709 [CALM]).
CALM3 group activates CAMK2B group (CAMK2B, CAMK2G, CAMK2D, CAMK2A).
CAMK2B group activates TRPV1 by phosphorylation.
Capsaicin activates TRPV1.
12(S)-HPETE/15(S)-HPETE/5(S)-HETE activates TRPV1.
Phorbol activates TRPV4.
IL1B activates IL1R1/IL1RAP.
IL1R1/IL1RAP indirectly activates MAP2K3/MAP2K6.
MAP2K3/MAP2K6 activates MAPK14 group (MAPK14, MAPK13, MAPK12, MAPK11, MAPK8, MAPK10, MAPK9, 125096321 [P38]).
MAPK14 group indirectly activates TRPV1.
Resiniferatoxin activates TRPV1.
N-Arachidonyldopamine activates TRPV1.
Anandamide activates TRPV1.
Ethanol activates TRPV1.
IGF1 activates TRPV2.
(-)-Menthol activates TRPM8.
Icilin activates TRPM8.
1,8-Cineole activates TRPM8.
Cinnamaldehyde activates TRPA1.
Allyl isothiocyanate activates TRPA1.
Allicin activates TRPA1.
NGF activates NTRK1.
NTRK1 activates PLCG1/PLCG2 and PIK3CD group (PIK3CD, PIK3CA, PIK3CB, PIK3R2, PIK3R3, PIK3R1).
PIK3CD group activates PRKCD.
PRKCD activates SRC.
SRC activates TRPV1 by phosphorylation.
TRPV1 indirectly activates TRPV1.
PLCG1/PLCG2 activates Diacylglycerol and D-myo-Inositol 1,4,5-trisphosphate.
PRKCE activates TRPV1 by phosphorylation.
(+)-Camphor/(-)-Camphor activates TRPV3.
2-Aminoethyl diphenylborinate activates TRPV3.
Icilin activates TRPA1.

Genes:
125086719: LOW QUALITY PROTEIN: polyunsaturated fatty acid (12S)/(13S)-lipoxygenase, epidermal-type-like [K00458; EC 1.13.11.31]
ALOX12 (125087074): polyunsaturated fatty acid lipoxygenase ALOX12 [K00458; EC 1.13.11.31]
PIK3CD (125096824): phosphatidylinositol 4,5-bisphosphate 3-kinase catalytic subunit delta isoform isoform X1 [K00922; EC 2.7.1.153]
PIK3CA (125100627): phosphatidylinositol 4,5-bisphosphate 3-kinase catalytic subunit alpha isoform [K00922; EC 2.7.1.153]
PIK3CB (125103868): phosphatidylinositol 4,5-bisphosphate 3-kinase catalytic subunit beta isoform [K00922; EC 2.7.1.153]
PLCG1 (125109927): 1-phosphatidylinositol 4,5-bisphosphate phosphodiesterase gamma-1 isoform X1 [K01116; EC 3.1.4.11]
CALM3 (125089454): calmodulin-1 [K02183]
125092830: calmodulin-1 [K02183]
CALML6 (125097034): calmodulin-like protein 6 [K02183]
125097532: calmodulin-1-like [K02183]
125099896: calmodulin-1-like [K02183]
CALML4 (125104272): calmodulin-like protein 4 isoform X1 [K02183]
CALM1 (125104293): calmodulin-1 [K02183]
125107709: calmodulin-like protein 3 [K02183]
CALM2 (125109105): calmodulin-1 [K02183]
NGF (125099036): beta-nerve growth factor [K02582]
PIK3R2 (125082268): phosphatidylinositol 3-kinase regulatory subunit beta [K02649]
PIK3R3 (125097558): phosphatidylinositol 3-kinase regulatory subunit gamma [K02649]
PIK3R1 (125099801): phosphatidylinositol 3-kinase regulatory subunit alpha isoform X1 [K02649]
PRKCA (125087644): protein kinase C alpha type isoform X1 [K02677; EC 2.7.11.13]
NTRK1 (125085737): high affinity nerve growth factor receptor [K03176; EC 2.7.10.1]
KNG1 (125101886): kininogen-2-like isoform X1 [K03898]
BDKRB1 (125105617): bradykinin receptor B1 [K03915]
BDKRB2 (125105616): bradykinin receptor B2 [K03916]
HRH1 (125108589): histamine receptor H1 [K04149]
HTR2C (125092268): 5-hydroxytryptamine receptor 2C [K04157]
HTR2B (125095188): 5-hydroxytryptamine receptor 2B isoform X1 [K04157]
HTR2A (125096435): 5-hydroxytryptamine receptor 2A isoform X1 [K04157]
F2RL1 (125100927): coagulation factor II (thrombin) receptor-like 1 [K04234]
PTGER2 (125105352): prostaglandin E receptor 2 [K04259]
PTGER4 (125099935): prostaglandin E receptor 4 [K04261]
P2RY2 (125078628): P2Y purinoceptor 2 [K04269]
PRKACA (125083608): cAMP-dependent protein kinase catalytic subunit alpha isoform X1 [K04345; EC 2.7.11.11]
PRKACB (125097539): cAMP-dependent protein kinase catalytic subunit beta isoform X1 [K04345; EC 2.7.11.11]
IL1R1 (125108912): interleukin-1 receptor type 1-like isoform X1 [K04386]
MAP2K3 (125087473): dual specificity mitogen-activated protein kinase kinase 3 [K04432; EC 2.7.12.2]
MAP2K6 (125087142): dual specificity mitogen-activated protein kinase kinase 6 isoform X1 [K04433; EC 2.7.12.2]
MAPK8 (125084526): mitogen-activated protein kinase 8 isoform X1 [K04440; EC 2.7.11.24]
MAPK10 (125093137): mitogen-activated protein kinase 10 isoform X1 [K04440; EC 2.7.11.24]
MAPK9 (125099732): mitogen-activated protein kinase 9 isoform X1 [K04440; EC 2.7.11.24]
125096321: mitogen-activated protein kinase 13-like [K04441; EC 2.7.11.24]
MAPK14 (125101777): mitogen-activated protein kinase 14 isoform X1 [K04441; EC 2.7.11.24]
MAPK13 (125103018): mitogen-activated protein kinase 13 [K04441; EC 2.7.11.24]
MAPK12 (125106184): mitogen-activated protein kinase 12 isoform X1 [K04441; EC 2.7.11.24]
MAPK11 (125106185): mitogen-activated protein kinase 11 isoform X1 [K04441; EC 2.7.11.24]
CAMK2B (125080735): calcium/calmodulin-dependent protein kinase type II subunit beta isoform X1 [K04515; EC 2.7.11.17]
CAMK2G (125084354): calcium/calmodulin-dependent protein kinase type II subunit gamma isoform X1 [K04515; EC 2.7.11.17]
CAMK2D (125093303): calcium/calmodulin-dependent protein kinase type II subunit delta isoform X1 [K04515; EC 2.7.11.17]
CAMK2A (125100120): calcium/calmodulin-dependent protein kinase type II subunit alpha isoform X1 [K04515; EC 2.7.11.17]
IL1B (125109148): interleukin-1 beta [K04519]
125108177: LOW QUALITY PROTEIN: guanine nucleotide-binding protein G(s) subunit alpha isoforms XLas-like [K04632]
125108178: neuroendocrine secretory protein 55 [K04632]
125083151: guanine nucleotide-binding protein G(q) subunit alpha [K04634]
IL1RAP (125102154): interleukin 1 receptor accessory protein [K04723]
ASIC2 (125088012): acid-sensing ion channel 2 [K04828]
ASIC1 (125107415): acid-sensing ion channel 1 [K04829]
ASIC3 (125081334): acid-sensing ion channel 3 [K04830]
ASIC4 (125095111): acid-sensing ion channel 4 [K04831]
ASIC5 (125094247): acid-sensing ion channel 5 [K04832]
ITPR1 (125109360): inositol 1,4,5-trisphosphate receptor type 1 isoform X1 [K04958]
ITPR2 (125107116): inositol 1,4,5-triphosphate receptor type 2 [K04959]
ITPR3 (125103123): inositol 1,4,5-trisphosphate receptor type 3 isoform X1 [K04960]
TRPV2 (125087238): transient receptor potential cation channel subfamily V member 2-like [K04971]
TRPV3 (125086961): transient receptor potential cation channel subfamily V member 3 [K04972]
TRPV4 (125082454): transient receptor potential cation channel subfamily V member 4 [K04973]
TRPM8 (125096199): transient receptor potential cation channel subfamily M member 8 [K04983]
TRPA1 (125099091): transient receptor potential cation channel subfamily A member 1 [K04984]
TRPV1 (125086960): transient receptor potential cation channel subfamily V member 1 [K05222]
IGF1 (125106739): insulin-like growth factor 1 [K05459]
SRC (125108930): proto-oncogene tyrosine-protein kinase Src isoform X1 [K05704; EC 2.7.10.2]
PLCB2 (125105190): 1-phosphatidylinositol 4,5-bisphosphate phosphodiesterase beta-2 isoform X1 [K05858; EC 3.1.4.11]
PLCB1 (125108695): LOW QUALITY PROTEIN: 1-phosphatidylinositol 4,5-bisphosphate phosphodiesterase beta-1-like [K05858; EC 3.1.4.11]
PLCB4 (125108926): 1-phosphatidylinositol 4,5-bisphosphate phosphodiesterase beta-4 isoform X1 [K05858; EC 3.1.4.11]
PLCB3 (125110237): 1-phosphatidylinositol 4,5-bisphosphate phosphodiesterase beta-3 [K05858; EC 3.1.4.11]
PLCG2 (125089755): 1-phosphatidylinositol 4,5-bisphosphate phosphodiesterase gamma-2 isoform X1 [K05859; EC 3.1.4.11]
PRKCD (125078754): protein kinase C delta type [K06068; EC 2.7.11.13]
PPP1CA (125079640): serine/threonine-protein phosphatase PP1-alpha catalytic subunit [K06269; EC 3.1.3.16]
PPP1CC (125082090): serine/threonine-protein phosphatase PP1-gamma catalytic subunit [K06269; EC 3.1.3.16]
PPP1CB (125109268): serine/threonine-protein phosphatase PP1-beta catalytic subunit [K06269; EC 3.1.3.16]
125085077: cytochrome P450 2C21 isoform X1 [K07413; EC 1.14.14.1]
125085209: cytochrome P450 2C41-like isoform X1 [K07413; EC 1.14.14.1]
125097704: cytochrome P450 2J2-like [K07418; EC 1.14.14.1, 1.14.14.73, 1.14.14.74, 1.14.14.75]
125097015: cytochrome P450 4A11-like isoform X1 [K07425; EC 1.14.14.80]
125097017: cytochrome P450 4A11-like isoform X1 [K07425; EC 1.14.14.80]
ADCY1 (125081029): adenylate cyclase type 1 isoform X1 [K08041; EC 4.6.1.1]
ADCY2 (125099871): adenylate cyclase type 2 [K08042; EC 4.6.1.1]
ADCY3 (125108687): adenylate cyclase type 3 isoform X1 [K08043; EC 4.6.1.1]
ADCY4 (125104720): adenylate cyclase type 4 isoform X1 [K08044; EC 4.6.1.1]
ADCY5 (125103305): adenylate cyclase type 5 [K08045; EC 4.6.1.1]
ADCY6 (125106490): adenylate cyclase type 6 [K08046; EC 4.6.1.1]
ADCY7 (125088705): adenylate cyclase type 7 isoform X1 [K08047; EC 4.6.1.1]
ADCY8 (125098951): adenylate cyclase type 8 isoform X1 [K08048; EC 4.6.1.1]
ADCY9 (125091072): adenylate cyclase type 9 [K08049; EC 4.6.1.1]
PLA2G4A (125086218): cytosolic phospholipase A2 isoform X1 [K16342; EC 3.1.1.4]
125104288: cytosolic phospholipase A2 beta isoform X1 [K16342; EC 3.1.1.4]
PLA2G4D (125104913): cytosolic phospholipase A2 delta-like isoform X1 [K16342; EC 3.1.1.4]
PLA2G4E (125104914): cytosolic phospholipase A2 epsilon isoform X1 [K16342; EC 3.1.1.4]
PLA2G4F (125105491): cytosolic phospholipase A2 zeta-like [K16342; EC 3.1.1.4]
PLA2G6 (125106537): 85/88 kDa calcium-independent phospholipase A2 isoform X1 [K16343; EC 3.1.1.4]
PRKCE (125109503): protein kinase C epsilon type isoform X1 [K18050; EC 2.7.11.13]
PRKCH (125104065): protein kinase C eta type [K18051; EC 2.7.11.13]
PRKCQ (125106530): protein kinase C theta type isoform X1 [K18052; EC 2.7.11.13]
PRKCB (125090366): protein kinase C beta type [K19662; EC 2.7.11.13]
PRKCG (125089171): protein kinase C gamma type [K19663; EC 2.7.11.13]

This pathway is Inflammatory mediator regulation of TRP channels - Lutra lutra (Eurasian river otter).
KEGG pathway llv04750
Class: Organismal Systems > Sensory system
